Organism: Scytalopus superciliaris. Proteins placed by automatic annotation (unreviewed entries).

Sub-pathway: (R)-noradrenaline from dopamine
Step 1 of 1: dopamine beta-monooxygenase (EC 1.14.17.1). Genes: Dbh (SCYSUP_R12329, A0A7L1YTB6)
  dopamine + 2 L-ascorbate + O2 = (R)-noradrenaline + 2 monodehydro-L-ascorbate radical + H2O [RHEA:19117]

Pathway: (R)-noradrenaline biosynthesis (catecholamine biosynthesis) in Scytalopus superciliaris.
